Pathway: Quorum sensing - Oceanicaulis alexandrii
KEGG pathway oax02024
Organism: Oceanicaulis alexandrii (Prokaryotes > Bacteria > Alphaproteobacteria > Oceanicaulis)
Projected from a reference pathway through KEGG orthologs, so not all of it need apply to this organism.
Only part of this genome's gene assignments is listed here.
Class: Cellular Processes > Cellular community - prokaryotes

Quorum sensing (QS) is a regulatory system that allows bacteria to share information about cell density and adjust gene expression accordingly. All QS bacteria produce and release chemical signal molecules called autoinducers (AIs) that increase in concentration as a function of cell density. The most commonly studied AIs belong to one of the following three categories: acylated homoserine lactones, also referred to as AI-1, used by Gram-negative bacteria; peptide signals, used by Gram-positive bacteria; and AI-2, used by both Gram-negative and Gram-positive bacteria. QS can be divided into at least 4 steps: production of AIs by the bacterial cell; release of AIs, either actively or passively, into the surrounding environment; recognition of AIs by specific receptors; and leading to changes in gene regulation once they exceed a threshold concentration. The processes controlled by QS include virulence, competence, conjugation, antibiotic production, motility, sporulation, and biofilm formation.

[Genes]
* ABWI01_13645: class II 3-deoxy-7-phosphoheptulonate synthase [K01626; EC 2.5.1.54]
* trpE (ABWI01_01020): (GenBank) anthranilate synthase component I [K01657; EC 4.1.3.27]
* ABWI01_01010: aminodeoxychorismate\/anthranilate synthase component II [K01658; EC 4.1.3.27]
* ABWI01_06980: long-chain fatty acid--CoA ligase [K01897; EC 6.2.1.3]
* secA (ABWI01_11730): (GenBank) preprotein translocase subunit SecA [K03070; EC 7.4.2.8]
* secB (ABWI01_08975): preprotein translocase subunit SecB [K03071]
* secG (ABWI01_01045): preprotein translocase subunit SecG [K03075]
* secY (ABWI01_00115): preprotein translocase subunit SecY [K03076]
* ffh (ABWI01_09565): (GenBank) signal recognition particle protein [K03106; EC 3.6.5.4]
* ftsY (ABWI01_09195): fused signal recognition particle receptor [K03110]
* yajC (ABWI01_14045): preprotein translocase subunit YajC [K03210]
* yidC (ABWI01_06010): YidC/Oxa1 family membrane protein insertase [K03217]
* hfq (ABWI01_01210): host factor-I protein [K03666]
* ABWI01_01645: RibD family protein [K11752; EC 3.5.4.26, 1.1.1.193]
* ribD (ABWI01_10815): (GenBank) bifunctional diaminohydroxyphosphoribosylaminopyrimidine deaminase\/5-amino-6-(5-phosphoribosylamino)uracil reductase RibD [K11752; EC 3.5.4.26, 1.1.1.193]
* ABWI01_05655: LuxR family transcriptional regulator [K18098]
